A KEGG organism pathway
Organism: Romboutsia hominis (Prokaryotes > Bacteria > Clostridia > Romboutsia)
Genes are placed on KEGG's reference pathway by orthology. The organism may not use every step.
Only part of this genome's gene assignments is listed here.

## Reactions
- Nitrogen => Ammonia. 16 ATP + Nitrogen + 8 Reduced ferredoxin + 8 H+ + 16 H2O <=> 16 Orthophosphate + 16 ADP + 8 Oxidized ferredoxin + 2 Ammonia + Hydrogen (R05185, EC 1.18.6.1). Catalysed by nitrogenase iron protein NifH: FRIFI_1795.
- Nitrite => Ammonia. Ammonia + 2 H2O + 6 Oxidized ferredoxin <=> Nitrite + 6 Reduced ferredoxin + 6 H+ (R00790, EC 1.7.7.1). Catalysed by ferredoxin-nitrite reductase: FRIFI_2690.
- Ammonia => L-Glutamine. ATP + L-Glutamate + Ammonia <=> ADP + Orthophosphate + L-Glutamine (R00253, EC 6.3.1.2). Catalysed by glutamine synthetase: FRIFI_1986.
- L-Glutamate <=> Ammonia. L-Glutamate + NADP+ + H2O <=> 2-Oxoglutarate + Ammonia + NADPH + H+ (R00248, EC 1.4.1.13, 1.4.1.4). Catalysed by glutamate dehydrogenase (NADP+): FRIFI_0140; glutamate synthase (NADPH) small chain: FRIFI_0763.
- L-Glutamine => L-Glutamate. 2 L-Glutamate + NADP+ <=> L-Glutamine + 2-Oxoglutarate + NADPH + H+ (R00114, EC 1.4.1.13). Catalysed by glutamate synthase (NADPH) small chain: FRIFI_0763.
- 2-Nitropropane => Nitrite. Ethylnitronate + Oxygen + Reduced FMN <=> Acetaldehyde + Nitrite + FMN + H2O (R00025, EC 1.13.12.16). Catalysed by nitronate monooxygenase: FRIFI_0836.

The pathway described above: Nitrogen metabolism - Romboutsia hominis
KEGG pathway rhom00910
Class: Metabolism > Energy metabolism
